Biotin biosynthesis in Amphritea balenae

Class: Cofactor biosynthesis. Proteins placed by automatic annotation (unreviewed entries).

Sub-pathway: 7,8-diaminononanoate from 8-amino-7-oxononanoate (SAM route)
Step 1 of 1: adenosylmethionine--8-amino-7-oxononanoate transaminase (EC 2.6.1.62). Genes: bioA (EHS89_17285, A0A3P1SKK9)
  (8S)-8-amino-7-oxononanoate + S-adenosyl-L-methionine = S-adenosyl-4-methylsulfanyl-2-oxobutanoate + (7R,8S)-7,8-diammoniononanoate [RHEA:16861]

Sub-pathway: biotin from 7,8-diaminononanoate
Step 1 of 2: dethiobiotin synthase (EC 6.3.3.3). Genes: bioD (EHS89_17210, A0A3P1SMT8)
  (7R,8S)-7,8-diammoniononanoate + CO2 + ATP = (4R,5S)-dethiobiotin + ADP + phosphate + 3 H(+) [RHEA:15805]
Step 2 of 2: biotin synthase (EC 2.8.1.6). Genes: bioB (EHS89_17230, A0A3P1SKG1)
  (4R,5S)-dethiobiotin + (sulfur carrier)-SH + 2 reduced [2Fe-2S]-[ferredoxin] + 2 S-adenosyl-L-methionine = (sulfur carrier)-H + biotin + 2 5'-deoxyadenosine + 2 L-methionine + 2 oxidized [2Fe-2S]-[ferredoxin] [RHEA:22060]

Not placed at a step:
Member: malonyl-[acyl-carrier protein] O-methyltransferase (EC 2.1.1.197). Genes: bioC (EHS89_17215, A0A3P1SJW4)
  malonyl-[ACP] + S-adenosyl-L-methionine = malonyl-[ACP] methyl ester + S-adenosyl-L-homocysteine [RHEA:17105]
Member: 8-amino-7-oxononanoate synthase (EC 2.3.1.47). Genes: bioF (EHS89_17225, A0A3P1SLI0)
  6-carboxyhexanoyl-[ACP] + L-alanine + H(+) = (8S)-8-amino-7-oxononanoate + holo-[ACP] + CO2 [RHEA:42288]
